4 hydroxyphenylacetate catabolism in Sphingopyxis alaskensis RB2256
Subsystem of EMBL GEMs Sphingopyxis alaskensis RB2256, a genome-scale metabolic model of Sphingopyxis alaskensis RB2256. It holds 6 reactions and 1 gene.
The model file names no subsystems; reactions are grouped by the subsystem or pathway that their identifiers have in BiGG, VMH, KEGG or MetaCyc, so a group may be only a fragment of its pathway.

reaction | equation | compartment | EC | gene rule | PMID
4 hydroxyphenylacetate 3 monooxygenase FADH2 | Flavin adenine dinucleotide reduced + O2 + 4-Hydroxyphenylacetate → Flavin adenine dinucleotide oxidized + H2O + 3-4-Dihydroxyphenylacetate | cytosol | 1.14.14.9 | - | -
3 4 dihydroxyphenylacetate 2 3 dioxygenase | O2 + 3-4-Dihydroxyphenylacetate → H+ + 2-Hydroxy-5-carboxymethylmuconate-Semialdehyde | cytosol | 1.13.11.15 | - | -
4 carboxy 2 hydroxymuconate 6 semialdehyde dehydrogenase | H2O + Nicotinamide adenine dinucleotide + 2-Hydroxy-5-carboxymethylmuconate-Semialdehyde → 2 H+ + Nicotinamide adenine dinucleotide - reduced + 5-Carboxymethyl-2-hydroxymuconate | cytosol | 1.2.1.60 | - | -
5 carboxy 2 oxohept 3 enedioate decarboxylation | H+ + 5-Carboxy-2-oxohept-3-enedioate → CO2 + 2-Hydroxyhepta-2-4-dienedioate | cytosol | - | WP_011541680.1 | -
2hh24dd hydratase | H2O + 2-Hydroxyhepta-2-4-dienedioate → 4-Hydroxy-2-ketopimelate | cytosol | - | - | -
4h2kpi Lyase | 4-Hydroxy-2-ketopimelate → Pyruvate + Succinic semialdehyde | cytosol | 4.1.2.52 | - | -